Cellular respiration > oxidative phosphorylation > NADH dehydrogenase complex > module P (proton translocation) > component ND3/NQO7
Marchantia polymorpha, MapMan bin assignment (MapMan store resource 538)

Identifier: 2.4.1.3.3
Parent bin: Cellular respiration > oxidative phosphorylation > NADH dehydrogenase complex > module P (proton translocation)

Genes assigned to this bin (1):
- yp_009479687.1
